Glutamine biosynthesis in Caldilinea aerophila DSM 14535 NBRC 104270

Genome GCF_000281175.1 (Chloroflexota); 6 of 6 orthologous groups present.

- GdhA, Glutamate dehydrogenase (COG0334; EC 1.4.1.2;EC 1.4.1.4): CLDAP_RS00900 (WP_197537605.1, 476 aa), CLDAP_RS15960 (WP_197537561.1, 434 aa)
  L-glutamate + NAD(+) + H2O = 2-oxoglutarate + NH4(+) + NADH + H(+); L-glutamate + NADP(+) + H2O = 2-oxoglutarate + NH4(+) + NADPH + H(+)
- GlnA, Glutamine synthetase (COG0174; EC 6.3.1.2): CLDAP_RS09980 (WP_014433247.1, 448 aa), CLDAP_RS09985 (WP_014433248.1, 471 aa), CLDAP_RS14090 (WP_014434073.1, 450 aa)
  L-glutamate + NH4(+) + ATP = L-glutamine + ADP + phosphate + H(+)
- GltB1, Glutamate synthase domain 1 (COG0067; EC 1.4.1.13): CLDAP_RS13390 (WP_014433929.1, 1551 aa)
  2 L-glutamate + NADP(+) = L-glutamine + 2-oxoglutarate + NADPH + H(+)
- GltB2, Glutamate synthase domain 2 (COG0069; EC 1.4.1.13): CLDAP_RS13390 (WP_014433929.1, 1551 aa)
  2 L-glutamate + NADP(+) = L-glutamine + 2-oxoglutarate + NADPH + H(+)
- GltB3, Glutamate synthase domain 3 (COG0070; EC 1.4.1.13): CLDAP_RS13390 (WP_014433929.1, 1551 aa)
  2 L-glutamate + NADP(+) = L-glutamine + 2-oxoglutarate + NADPH + H(+)
- GltD, NADPH-dependent glutamate synthase small chain (COG0493; EC 1.4.1.13): CLDAP_RS05930 (WP_014432452.1, 465 aa)
  2 L-glutamate + NADP(+) = L-glutamine + 2-oxoglutarate + NADPH + H(+)
